A KEGG organism pathway
Organism: Salvelinus sp. IW2-2015 (Arctic char) (Eukaryotes > Animals > Fishes > other Teleostei)
Projected from a reference pathway through KEGG orthologs, so not all of it need apply to this organism.

[Reaction sequence 1]
1. D-Mannose => D-Mannose 6-phosphate. ATP + D-Mannose <=> ADP + D-Mannose 6-phosphate (R01326, EC 2.7.1.1). Catalysed by hexokinase: 111957358, 111957360, 111968131, hk2 (111974120), hkdc1 (111978431), 111980190, 111982354, 112068013.
2. D-Mannose 6-phosphate <=> D-Mannose 1-phosphate (R01818, EC 5.4.2.8). Catalysed by phosphomannomutase: 112069940, 112072166, 112078663.
3. D-Mannose 1-phosphate => GDP-mannose. GTP + D-Mannose 1-phosphate <=> Diphosphate + GDP-mannose (R00885, EC 2.7.7.13). Catalysed by mannose-1-phosphate guanylyltransferase: 111974052, 111974282, gmppb (112070931).

[Reaction sequence 2]
1. GDP-mannose => GDP-4-dehydro-6-deoxy-D-mannose. GDP-mannose <=> GDP-4-dehydro-6-deoxy-D-mannose + H2O (R00888, EC 4.2.1.47). Catalysed by GDPmannose 4,6-dehydratase: gmds (111975530).
2. GDP-4-dehydro-6-deoxy-D-mannose => GDP-L-fucose. GDP-L-fucose + NADP+ <=> GDP-4-dehydro-6-deoxy-D-mannose + NADPH + H+ (R05692, EC 1.1.1.271). Catalysed by GDP-L-fucose synthase: gfus.1 (111971170).

[Further reactions]
D-Fructose 6-phosphate <=> D-Mannose 6-phosphate. D-Mannose 6-phosphate <=> D-Fructose 6-phosphate (R00772, EC 5.3.1.8). Catalysed by mannose-6-phosphate isomerase: mpi (111962090).
D-Fructose => D-Fructose 6-phosphate. ATP + D-Fructose <=> ADP + D-Fructose 6-phosphate (R00760, EC 2.7.1.1). Catalysed by hexokinase: 111957358, 111957360, 111968131, hk2, hkdc1, 111980190, 111982354, 112068013.
D-Fructose 6-phosphate => D-Fructose 1,6-bisphosphate. ATP + D-Fructose 6-phosphate <=> ADP + D-Fructose 1,6-bisphosphate (R00756, EC 2.7.1.11). Catalysed by 6-phosphofructokinase 1: 111956751, 111966146, pfkmb (111966894), pfkpa (111973068), pfkma (111977011), 112069245.
D-Fructose 1,6-bisphosphate => D-Fructose 6-phosphate. D-Fructose 1,6-bisphosphate + H2O <=> D-Fructose 6-phosphate + Orthophosphate (R00762, EC 3.1.3.11). Catalysed by fructose-1,6-bisphosphatase I: 111961314, 111981111, 112077719.
D-Fructose 1,6-bisphosphate <=> D-Glyceraldehyde 3-phosphate. D-Fructose 1,6-bisphosphate <=> Glycerone phosphate + D-Glyceraldehyde 3-phosphate (R01068, EC 4.1.2.13). Catalysed by fructose-bisphosphate aldolase, class I: 111958791, 111965407, 111971469, 111977089, 111978232, aldoaa (111982014), 111982609, 112069061.
D-Glyceraldehyde 3-phosphate <=> Glycerone phosphate (R01015, EC 5.3.1.1). Catalysed by triosephosphate isomerase (TIM): 111955227, 111955672, 111958987, 111965223.
beta-D-Fructose 2,6-bisphosphate => D-Fructose 6-phosphate. beta-D-Fructose 2,6-bisphosphate + H2O <=> D-Fructose 6-phosphate + Orthophosphate (R00763, EC 3.1.3.46). Catalysed by 6-phosphofructo-2-kinase / fructose-2,6-biphosphatase 3: 111951254, pfkfb3 (111955912); fructose-2,6-bisphosphatase: 111949390, 111951274, tigara (111961193); 6-phosphofructo-2-kinase / fructose-2,6-biphosphatase 1: 111951663, 111966762, 111976624; 6-phosphofructo-2-kinase / fructose-2,6-biphosphatase 2: 111966576, 111967882, 111969975, 112069751; 6-phosphofructo-2-kinase / fructose-2,6-biphosphatase 4: 111966555, 111969917, 111970112, 112071680.
D-Fructose => D-Fructose 1-phosphate. ATP + D-Fructose <=> ADP + D-Fructose 1-phosphate (R00866, EC 2.7.1.3). Catalysed by ketohexokinase: khk (112071068).
D-Fructose 1-phosphate <=> Glycerone phosphate + D-Glyceraldehyde (R02568, EC 4.1.2.13). Catalysed by fructose-bisphosphate aldolase, class I: 111958791, 111965407, 111971469, 111977089, 111978232, aldoaa, 111982609, 112069061.
beta-D-Fructose 2,6-bisphosphate => beta-D-Fructose 6-phosphate. beta-D-Fructose 2,6-bisphosphate + H2O <=> beta-D-Fructose 6-phosphate + Orthophosphate (R02731, EC 3.1.3.46). Catalysed by 6-phosphofructo-2-kinase / fructose-2,6-biphosphatase 3: 111951254, pfkfb3; fructose-2,6-bisphosphatase: 111949390, 111951274, tigara.
D-Sorbitol <=> D-Fructose. D-Sorbitol + NAD+ <=> D-Fructose + NADH + H+ (R00875, EC 1.1.1.14). Catalysed by L-iditol 2-dehydrogenase: 111969318, 111974554.
D-Sorbitol <=> alpha-D-Glucose. D-Sorbitol + NADP+ <=> alpha-D-Glucose + NADPH + H+ (R01787, EC 1.1.1.21). Catalysed by aldehyde reductase: 111950663, 111951551.
alpha-D-Glucose <=> D-Fructose (R00878, EC 5.3.1.5). Catalysed by xylose isomerase: 112076799.
L-Fucose => L-Fucose 1-phosphate. ATP + L-Fucose <=> ADP + L-Fucose 1-phosphate (R03161, EC 2.7.1.52). Catalysed by fucokinase: fcsk (111960937).
L-Fucose 1-phosphate <=> GDP-L-fucose. GTP + L-Fucose 1-phosphate <=> Diphosphate + GDP-L-fucose (R01951, EC 2.7.7.30). Catalysed by fucose-1-phosphate guanylyltransferase: fpgt (111976082).
L-Fucose => L-Fucono-1,5-lactone. L-Fucose + NAD+ <=> L-Fucono-1,5-lactone + NADH + H+ (R08926, EC 1.1.1.122). Catalysed by D-threo-aldose 1-dehydrogenase: hsd17b14 (111980722), 111980723.
L-Fuconate => 2-Dehydro-3-deoxy-L-fuconate. L-Fuconate <=> 2-Dehydro-3-deoxy-L-fuconate + H2O (R03688, EC 4.2.1.68). Catalysed by L-fuconate dehydratase: enosf1 (111977266).
alpha-L-Fucopyranose <=> beta-L-Fucopyranose (R10764, EC 5.1.3.29). Catalysed by L-fucose mutarotase: fuom (112070944).

This pathway is Fructose and mannose metabolism - Salvelinus sp. IW2-2015 (Arctic char).
KEGG pathway salp00051
Class: Metabolism > Carbohydrate metabolism

[Modules complete in this genome]
GDP-L-Fuc biosynthesis, GDP-Man => GDP-L-Fuc (M01016)
GDP-Man biosynthesis, Man => GDP-Man (M01015)
GDP-Man biosynthesis, Fru-6P => GDP-Man (M01000)
